D-erythroascorbate biosynthesis in Magnaporthiopsis poae ATCC 64411

Class: Cofactor biosynthesis. Proteins placed by automatic annotation (unreviewed entries).

Other members. Genes: MAPG_02373 (A0A0C4DR69)
